Anaplerotic Reactions in Neisseria gonorrhoeae FA 1090
Subsystem of EMBL GEMs Neisseria gonorrhoeae FA 1090, a genome-scale metabolic model of Neisseria gonorrhoeae FA 1090. It holds 4 reactions and 4 genes.
The model file names no subsystems; reactions are grouped by the subsystem or pathway that their identifiers have in BiGG, VMH, KEGG or MetaCyc, so a group may be only a fragment of its pathway.

1. Malic enzyme (NADP), EC 1.1.1.40
   L-Malate + Nicotinamide adenine dinucleotide phosphate => CO2 + Nicotinamide adenine dinucleotide phosphate - reduced + Pyruvate  (cytosol)
   Genes: YP_207405.1

2. Inorganic diphosphatase, EC 3.6.1.1
   H2O + Diphosphate => H+ + 2 Phosphate  (cytosol)
   Genes: YP_207388.1 or YP_208140.1

3. Inorganic triphosphatase, EC 3.6.1.25
   H2O + Inorganic triphosphate => H+ + Phosphate + Diphosphate  (cytosol)
   Genes: YP_208140.1

4. Phosphoenolpyruvate carboxylase, EC 4.1.1.31
   CO2 + H2O + Phosphoenolpyruvate => H+ + Oxaloacetate + Phosphate  (cytosol)
   Genes: YP_209040.2

Genes: YP_207405.1, YP_207388.1, YP_208140.1, YP_209040.2